A KEGG organism pathway
Organism: Borrelia parkeri (Prokaryotes > Bacteria > Spirochaetota > Borrelia)
The steps and any description are KEGG's general ones. This genome's genes are matched to them by orthology.

[Reactions]
- D-Glucose 1-phosphate => UDP-glucose. UTP + D-Glucose 1-phosphate <=> Diphosphate + UDP-glucose (R00289, EC 2.7.7.9). Catalysed by UTP--glucose-1-phosphate uridylyltransferase: X966_00015, X966_01010.
- Starch => D-Glucose 1-phosphate. Starch + Orthophosphate <=> Amylose + D-Glucose 1-phosphate (R02111, EC 2.4.1.1). Catalysed by 4-alpha-glucanotransferase: X966_00800.
- D-Glucose 1-phosphate <=> D-Glucose 6-phosphate (R08639, EC 5.4.2.2). Catalysed by phosphoglucomutase: X966_00020.
- D-Glucose 6-phosphate <=> D-Fructose 6-phosphate (R00771, EC 5.3.1.9). Catalysed by glucose-6-phosphate isomerase: pgi (X966_03725).
- alpha,alpha-Trehalose => alpha,alpha'-Trehalose 6-phosphate. alpha,alpha-Trehalose + Protein N(pi)-phospho-L-histidine <=> alpha,alpha'-Trehalose 6-phosphate + Protein histidine (R02780, EC 2.7.1.201). Catalysed by sugar PTS system EIIA component: X966_02820.
- Maltose => Maltose 6'-phosphate. Protein N(pi)-phospho-L-histidine + Maltose <=> Protein histidine + Maltose 6'-phosphate (R04111, EC 2.7.1.208). Catalysed by sugar PTS system EIIA component: X966_02820; maltose/glucose PTS system EIICB component: X966_00570, X966_03280.
- Maltose => D-Glucose + Amylose. Amylose + n D-Glucose <=> n Maltose (R05196, EC 2.4.1.25). Catalysed by 4-alpha-glucanotransferase: X966_00800.

The pathway described above: Starch and sucrose metabolism - Borrelia parkeri
KEGG pathway bpak00500
Class: Metabolism > Carbohydrate metabolism
